UMP biosynthesis via salvage pathway in Gonium pectorale

Class: Pyrimidine metabolism. Proteins placed by automatic annotation (unreviewed entries).

Sub-pathway: UMP from uridine
Step 1 of 1: uridine/cytidine kinase (EC 2.7.1.48). Genes: GPECTOR_2g1229 (A0A150H0M9)
  cytidine + ATP = CMP + ADP + H(+) [RHEA:24674]
  uridine + ATP = UMP + ADP + H(+) [RHEA:16825]
